Drug metabolism - cytochrome P450 in unclassified Lachnospiraceae (metagenomic species pangenome msp_0292)
Subsystem of Gut microbiome atlas model msp_0292, a genome-scale metabolic model of unclassified Lachnospiraceae (metagenomic species pangenome msp_0292). It holds 3 reactions.
The model file names no subsystems; reactions are grouped by the subsystem or pathway that their identifiers have in BiGG, VMH, KEGG or MetaCyc, so a group may be only a fragment of its pathway.

1. didemethylcitalopram:oxygen (rxn11875), EC 1.4.3.4
   H2O + O2 + Didemethylcitalopram => NH3 + H2O2 + Citalopram aldehyde  (cytosol)

2. Citalopram:oxygen oxidoreductase(deaminating)(flavin-containing) (rxn12038), EC 1.4.3.4
   H2O + O2 + Citalopram => H2O2 + (CH3)2NH + Citalopram aldehyde  (cytosol)

3. Demethylcitalopram:oxygen (rxn12039), EC 1.4.3.4
   H2O + O2 + Demethylcitalopram => H2O2 + Methanamine + Citalopram aldehyde  (cytosol)